# Biosynthesis of type II polyketide products - Streptomyces liliifuscus
KEGG pathway slf01057
Organism: Streptomyces liliifuscus (Prokaryotes > Bacteria > Actinomycetota > Streptomyces)
Projected from a reference pathway through KEGG orthologs, so not all of it need apply to this organism.
Class: Metabolism > Metabolism of terpenoids and polyketides

## Reactions
  (S)-DNPA <=> 6-Deoxydihydrokalafungin (R06695). Catalysed by enoyl reductase: JEQ17_28750.
  FMN => Reduced FMN. Reduced FMN + NAD+ <=> FMN + NADH + H+ (R05705, EC 1.5.1.-). Catalysed by flavin reductase ActVB: JEQ17_32925.
  7,9,12-Octaketide intermediate 3 => Octaketide bicyclic intermediate. 7,9,12-Octaketide intermediate 3 <=> Octaketide bicyclic intermediate + H2O (R09305, EC 4.-.-.-). Catalysed by cyclase: JEQ17_32835.
